Pathway: Pentose and glucuronate interconversions - Mycolicibacterium gilvum PYR-GCK
KEGG pathway mgi00040
Organism: Mycolicibacterium gilvum PYR-GCK (Prokaryotes > Bacteria > Actinomycetota > Mycolicibacterium)
Genes are placed on KEGG's reference pathway by orthology. The organism may not use every step.
Class: Metabolism > Carbohydrate metabolism

Reactions:
- UDP-glucose <=> UDP-glucuronate. UDP-glucose + H2O + 2 NAD+ <=> UDP-glucuronate + 2 NADH + 2 H+ (R00286, EC 1.1.1.22). Catalysed by UDPglucose 6-dehydrogenase: Mflv_0289.
- Xylitol <=> D-Xylulose. Xylitol + NAD+ <=> D-Xylulose + NADH + H+ (R01896, EC 1.1.1.14). Catalysed by L-iditol 2-dehydrogenase: Mflv_1218.
- D-Xylulose <=> D-Xylulose 5-phosphate. ATP + D-Xylulose <=> ADP + D-Xylulose 5-phosphate (R01639, EC 2.7.1.17). Catalysed by xylulokinase: Mflv_3774.
- D-Glucose 1-phosphate => UDP-glucose. UTP + D-Glucose 1-phosphate <=> Diphosphate + UDP-glucose (R00289, EC 2.7.7.9). Catalysed by UTP--glucose-1-phosphate uridylyltransferase: Mflv_1897.
- D-Ribulose 5-phosphate <=> D-Xylulose 5-phosphate (R01529, EC 5.1.3.1). Catalysed by ribulose-phosphate 3-epimerase: Mflv_3728.
